AMP biosynthesis via de novo pathway in Paenibacillus agaridevorans

Class: Purine metabolism. Proteins placed by automatic annotation (unreviewed entries).

Sub-pathway: AMP from IMP
Step 1 of 2: adenylosuccinate synthase (EC 6.3.4.4). Genes: purA (PAT3040_02736, A0A2R5ET12), purA (PAT3040_05428, A0A2R5EVE9), purA (PAT3040_05429, A0A2R5EVU8)
  IMP + L-aspartate + GTP = N(6)-(1,2-dicarboxyethyl)-AMP + GDP + phosphate + 2 H(+) [RHEA:15753]
Step 2 of 2: adenylosuccinate lyase (EC 4.3.2.2). Genes: PAT3040_04882 (A0A2R5F2V5)
  N(6)-(1,2-dicarboxyethyl)-AMP = fumarate + AMP [RHEA:16853]
  (2S)-2-[5-amino-1-(5-phospho-beta-D-ribosyl)imidazole-4-carboxamido]succinate = 5-amino-1-(5-phospho-beta-D-ribosyl)imidazole-4-carboxamide + fumarate [RHEA:23920]
